Propanoate degradation in Pseudomonas savastanoi pv. phaseolicola 1448A

Class: Organic acid metabolism. Proteins placed by automatic annotation (unreviewed entries).

Member: aconitate hydratase (EC 4.2.1.3); 2-methylisocitrate dehydratase (EC 4.2.1.99). Genes: acnB (PSPPH_3558, Q48FX9)
  citrate = D-threo-isocitrate [RHEA:10336]
  (2S,3R)-3-hydroxybutane-1,2,3-tricarboxylate = 2-methyl-cis-aconitate + H2O [RHEA:17941]
Member: methylisocitrate lyase (EC 4.1.3.30). Genes: prpB (PSPPH_2056, Q48K00)
  (2S,3R)-3-hydroxybutane-1,2,3-tricarboxylate = pyruvate + succinate [RHEA:16809]
